Menaquinone biosynthesis in Amphritea japonica ATCC BAA-1530

Class: Quinol/quinone metabolism. Proteins placed by automatic annotation (unreviewed entries).

Sub-pathway: menaquinol from 1,4-dihydroxy-2-naphthoate
Step 2 of 2: demethylmenaquinone methyltransferase (EC 2.1.1.163); 2-methoxy-6-polyprenyl-1,4-benzoquinol methylase (EC 2.1.1.201). Genes: ubiE (AMJAP_0288, A0A7R6SRX4)
  a 2-demethylmenaquinol + S-adenosyl-L-methionine = a menaquinol + S-adenosyl-L-homocysteine + H(+) [RHEA:42640]
  a 2-methoxy-6-(all-trans-polyprenyl)benzene-1,4-diol + S-adenosyl-L-methionine = a 5-methoxy-2-methyl-3-(all-trans-polyprenyl)benzene-1,4-diol + S-adenosyl-L-homocysteine + H(+) [RHEA:28286]
